Alanine, aspartate and glutamate metabolism in Bordetella flabilis
Subsystem of 463014.3 (emmamglass/ProbioticsAndWomensHealth), a genome-scale metabolic model of Bordetella flabilis. It holds 21 reactions and 40 genes.
The model file names no subsystems; reactions are grouped by the subsystem or pathway that their identifiers have in BiGG, VMH, KEGG or MetaCyc, so a group may be only a fragment of its pathway.
Identifiers like bbm:BN115_3284 are KEGG genes, often of other species, which seem to stand in for this genome's matching genes.

reaction | equation | compartment | EC | gene rule | PMID
Succinate-Semialdehyde Dehydrogenase (Nad(P)+) | 4-Oxobutanoate + H2O + NADP <-> NADPH + Succinate + 2 H+ | cytosol | 1.2.1.16, 1.2.1.79 | bbm:BN115_3284 or bfz:BAU07_02555 or bfz:BAU07_20525 or bfz:BAU07_14695 or bfz:BAU07_25640 or bfz:BAU07_12345 or bfz:BAU07_01950 | -
Succinate-semialdehyde dehydrogenase | H2O + NAD + 4-Oxobutanoate <-> NADH + Succinate + 2 H+ | cytosol | 1.2.1.16, 1.2.1.24 | bbm:BN115_3284 or bfz:BAU07_02555 or bfz:BAU07_20525 or bfz:BAU07_14695 or bfz:BAU07_25640 or bfz:BAU07_12345 or bfz:BAU07_01950 | -
(S)-1-Pyrroline-5-Carboxylate:Nadp+ Oxidoreductase | 1-Pyrroline-5-carboxylate + 2 H2O + NADP <-> NADPH + L-Glutamate + H+ | cytosol | 1.5.1.12 | bfz:BAU07_09910 or bsm:BSM4216_3042 | -
Glutamate-Ammonia Ligase | NH3 + ATP + L-Glutamate -> L-Glutamine + ADP + Phosphate + H+ | cytosol | 6.3.1.2 | bfz:BAU07_25865 or bfz:BAU07_11890 | -
Glucosamine--Fructose-6-Phosphate Aminotransferase (Isomerizing) | L-Glutamine + D-fructose-6-phosphate <-> L-Glutamate + D-Glucosamine phosphate | cytosol | 2.6.1.16 | red:roselon_00100 or bfz:BAU07_00930 | -
ALT | 2-Oxoglutarate + L-Alanine <-> Pyruvate + L-Glutamate | cytosol | 2.6.1.2 | nei:BG910_00260 | -
L-Alanine:NAD+ oxidoreductase (deaminating) | H2O + NAD + L-Alanine <-> NADH + NH3 + Pyruvate + H+ | cytosol | 1.4.1.1 | bfz:BAU07_11145 or bfz:BAU07_06715 | -
Alanine--Glyoxylate Aminotransferase | L-Alanine + Glyoxalate <-> Pyruvate + Glycine | cytosol | 2.6.1.44 | bfz:BAU07_12140 | -
1-Pyrroline-5-Carboxylate Dehydrogenase | 2 H2O + NAD + 1-Pyrroline-5-carboxylate <-> NADH + L-Glutamate + H+ | cytosol | 1.5.1.12 | bfz:BAU07_09910 or bsm:BSM4216_3042 | -
GOGAT | NADP + 2 L-Glutamate <-> NADPH + 2-Oxoglutarate + L-Glutamine + H+ | cytosol | 1.4.1.13 | bfz:BAU07_00765 or bfz:BAU07_00770 | -
Glutamate Dehydrogenase 2 | H2O + NADP + L-Glutamate <-> NADPH + NH3 + 2-Oxoglutarate + H+ | cytosol | 1.4.1.3, 1.4.1.4 | bfz:BAU07_00765 or bfz:BAU07_00770 or bfz:BAU07_11550 | -
2-oxoglutarate-glutamate aminotransferase | 2-Oxoglutarate + L-Aspartate <-> L-Glutamate + Oxaloacetate | cytosol | 2.6.1.1 | bfz:BAU07_20695 or hje:HacjB3_02670 or bfz:BAU07_23435 or bfz:BAU07_21180 or bfz:BAU07_03700 | -
L-Glutamate:NAD+ oxidoreductase (deaminating) | H2O + NAD + L-Glutamate <-> NADH + NH3 + 2-Oxoglutarate + H+ | cytosol | 1.4.1.2, 1.4.1.3, 1.4.1.4 | bfz:BAU07_11550 | -
2-Oxoglutaramate amidohydrolase | 2-Oxoglutaramate + H2O <-> NH3 + 2-Oxoglutarate | cytosol | 3.5.1.-, 3.5.1.111, 3.5.1.3 | hgn:E6W36_08880 | -
2-Oxosuccinamate amidohydrolase | 2-Oxosuccinamate + H2O <-> NH3 + Oxaloacetate | cytosol | 3.5.1.-, 3.5.1.3 | hgn:E6W36_08880 | -
GLUN | H2O + L-Glutamine -> NH3 + L-Glutamate | cytosol | 3.5.1.2, 3.5.1.38, 6.3.5.4 | hht:F506_08165 or bfz:BAU07_20095 or bfz:BAU07_20100 or haxi:HAALTHF_04080n | -
ASNN | L-Asparagine + H2O -> L-Aspartate + NH3 | cytosol | 3.5.1.1, 3.5.1.38 | bfz:BAU07_25875 or bfz:BAU07_14085 or oan:Oant_0630 or hht:F506_08165 | -
ARGSS | ATP + L-Aspartate + Citrulline -> PPi + AMP + 2 H+ + L-Argininosuccinate | cytosol | 6.3.4.5 | bfz:BAU07_09745 | -
2-(Nomega-L-arginino)succinate arginine-lyase (fumarate-forming) | L-Argininosuccinate <-> L-Arginine + Fumarate | cytosol | 4.3.2.1 | bfz:BAU07_14005 or bfz:BAU07_13455 or bfz:BAU07_22445 or cbol:CGC65_22565 or bfz:BAU07_11330 | -
Aspartate Racemase | L-Aspartate <-> D-Aspartate | cytosol | 5.1.1.13 | bfz:BAU07_14930 | -
L-Aspartate:ammonia ligase (AMP-forming) | ATP + NH3 + L-Aspartate -> PPi + AMP + 2 H+ + L-Asparagine | cytosol | 6.3.1.1, 6.3.5.4 | - | -